One subsystem of EMBL GEMs Raineyella antarctica LZ 22, a genome-scale metabolic model of Raineyella antarctica LZ 22: 10 reactions and 12 genes.
The model file names no subsystems; reactions are grouped by the subsystem or pathway that their identifiers have in BiGG, VMH, KEGG or MetaCyc, so a group may be only a fragment of its pathway.

- NADP+ + D-Serine <-> 2-Aminomalonate semialdehyde + H+ + NADPH in the cytosol. D-serine dehydrogenase, encoded by WP_092606157.1.
- NADP+ + L-Serine <-> 2-Aminomalonate semialdehyde + H+ + NADPH in the cytosol. L-serine dehydrogenase (EC 1.1.1.276), encoded by WP_092606157.1 or WP_092607475.1.
- ATP + (R)-Glycerate -> D-Glycerate 2-phosphate + ADP + H+ in the cytosol. Glycerate kinase (EC 2.7.1.31), encoded by WP_092611885.1.
- 3-Phospho-D-glycerate + NAD+ -> 3-Phosphohydroxypyruvate + H+ + NADH in the cytosol. Phosphoglycerate dehydrogenase (EC 1.1.1.95), encoded by WP_092609604.1.
- 3-Phosphohydroxypyruvate + L-Glutamate -> 2-Oxoglutarate + O-Phospho-L-serine in the cytosol. Phosphoserine transaminase (EC 2.6.1.52), encoded by WP_092606250.1.
- H2O + O-Phospho-L-serine -> Phosphate + L-Serine in the cytosol. Phosphoserine phosphatase (L-serine) (EC 3.1.3.3), encoded by WP_092610170.1 or WP_092613463.1.
- L-Serine + 5,6,7,8-Tetrahydrofolate <-> Glycine + H2O + 5,10-Methylenetetrahydrofolate in the cytosol. Glycine hydroxymethyltransferase, reversible (EC 2.1.2.1), encoded by WP_092606173.1 or WP_092612042.1.
- L-Serine -> Ammonium + Pyruvate in the cytosol. L-serine deaminase (EC 4.3.1.19), encoded by WP_092611404.1 or WP_092612045.1.
- D-Serine -> Ammonium + Pyruvate in the cytosol. D-serine deaminase (EC 4.3.1.18), encoded by WP_092612045.1.
- NAD+ + L-Threonine -> L-2-Amino-3-oxobutanoate + H+ + NADH in the cytosol. L-threonine dehydrogenase (EC 1.1.1.103), encoded by WP_092608268.1.

Genes: WP_092606157.1, WP_092606173.1, WP_092612042.1, WP_092611885.1, WP_092607475.1, WP_092609604.1, WP_092606250.1, WP_092610170.1, WP_092613463.1, WP_092612045.1, WP_092611404.1, WP_092608268.1

Subsystem: Glycine and Serine Metabolism